L-methionine biosynthesis via de novo pathway in Penicillium rubens Wisconsin 54-1255

Class: Amino-acid biosynthesis. Proteins placed by automatic annotation (unreviewed entries).

Sub-pathway: L-homoserine from L-aspartate
Step 3 of 3: homoserine dehydrogenase (EC 1.1.1.3). Genes: Pc13g08990 (B6H4I9)
  L-homoserine + NADP(+) = L-aspartate 4-semialdehyde + NADPH + H(+) [RHEA:15761]

Not placed at a step:
Other members. Genes: Pc22g18630 (B6HV10)
